A KEGG organism pathway
Organism: Deinococcus grandis (Prokaryotes > Bacteria > Deinococcota > Deinococcus)
The steps and any description are KEGG's general ones. This genome's genes are matched to them by orthology.

## Genes
- mfd (DEGR_11660): transcription-repair-coupling factor [K03723; EC 5.6.2.4]
- uvrA (DEGR_10310): UvrABC system protein A [K03701]
- DEGR_15410: UvrABC system protein A [K03701]
- DEGR_04860: hypothetical protein [K03702]
- uvrC (DEGR_16010): UvrABC system protein C [K03703]
- DEGR_15480: DNA helicase [K03657; EC 5.6.2.4]
- polA (DEGR_12650): DNA polymerase I [K02335; EC 2.7.7.7]
- ligA (DEGR_14940): DNA ligase [K01972; EC 6.5.1.2]

The pathway described above: Nucleotide excision repair - Deinococcus grandis
KEGG pathway dga03420
Class: Genetic Information Processing > Replication and repair
